# Chromatin organisation > histone chaperone activities > histone chaperone (ASF1)

Organism: Saccharum spontaneum
Source: MapMan bin assignment (PLAZA 5.0)

Genes assigned to this bin (3):
- Sspon.07G0021930-1B
- Sspon.07G0021930-3D
- Sspon.07G0021930-2C

Identifier: 12.2.4
Parent bin: Chromatin organisation > histone chaperone activities
